3-deoxy-D-manno-octulosonate biosynthesis in Flavobacterium omnivorum

Class: Carbohydrate biosynthesis. Proteins placed by automatic annotation (unreviewed entries).

Sub-pathway: 3-deoxy-D-manno-octulosonate from D-ribulose 5-phosphate
Step 2 of 3: 3-deoxy-8-phosphooctulonate synthase (EC 2.5.1.55). Genes: SAMN04488062_11417 (A0A1G8F447)
  D-arabinose 5-phosphate + phosphoenolpyruvate + H2O = 3-deoxy-alpha-D-manno-2-octulosonate-8-phosphate + phosphate [RHEA:14053]
